Pathway: beta-Lactam resistance - Halobacillus halophilus
KEGG pathway hhd01501
Organism: Halobacillus halophilus (Prokaryotes > Bacteria > Bacilli > Halobacillus)
Derived from the reference map by orthology, which does not show that the pathway is active here.
Class: Human Diseases > Drug resistance: antimicrobial

The beta-lactam antibiotics are the most widely used group of antibiotics, which exert their effect by interfering with the structural crosslinking of peptidoglycans in bacterial cell walls. Over the past decades, a rapid increase in the number of beta-lactam-resistant clinical isolates is observed. Bacterial resistance to beta-lactam antibiotics can be achieved by any of the following strategies: producing inactivating enzymes called beta-lactamases, altering the beta-lactam targets of penicillin-binding proteins (PBPs), reducing transport of beta-lactams into the periplasmic space via changes in porins, and using the mechanisms for exclusion of beta-lactams by way of efflux pumps. Resistance may result from intrinsic properties of organisms, through gene mutations, and through plasmid- and transposon-specified genes.

[Interactions and regulation (reference wiring, genes placed by orthology)]
  Key: -> activation, -| inhibition, => induced expression, =| repressed expression, --- binding, -+- dissociation, ..> indirect effect, -/- lost interaction, ... state change.
  beta-Lactam antibiotics -| ponA; HBHAL_3804 [pbp1b]; pbpF; the complex of acrB + acrA; HBHAL_4573 [abcA]
  beta-Lactam antibiotics -> HBHAL_2303 [oppA] group (HBHAL_2303 [oppA], HBHAL_3368 [oppA], HBHAL_5138 [oppA], HBHAL_2304 [oppB], HBHAL_2305 [oppC], HBHAL_2306 [oppD], HBHAL_2307 [oppF]) (indirect effect)
  HBHAL_2303 [oppA] group -> ybbD (indirect effect)

[Genes]
  ybbD (HBHAL_4869): family 3 glycoside hydrolase [K01207; EC 3.2.1.52]
  HBHAL_2303: ABC-type transport system extracellular binding protein (probable substrate peptide/nickel) [K15580]
  HBHAL_3368: ABC-type transport system extracellular binding protein (probable substrate peptide/nickel) [K15580]
  HBHAL_5138: ABC-type transport system extracellular binding protein (probable substrate peptide/nickel) [K15580]
  HBHAL_2304: ABC-type transport system permease protein (probable substrate peptide/nickel) [K15581]
  HBHAL_2305: ABC-type transport system permease protein (probable substrate peptide/nickel) [K15582]
  HBHAL_2306: ABC-type transport system ATP-binding protein (probable substrate peptide/nickel) [K15583]
  HBHAL_2307: ABC-type transport system ATP-binding protein (probable substrate peptide/nickel) [K10823]
  acrA (HBHAL_4578): acriflavin resistance protein family transporter subunit AcrA [K03585]
  acrB (HBHAL_4577): acriflavin resistance protein family transporter subunit AcrB [K18138]
  HBHAL_4573: ABC-type transport system ATP-binding/permease protein [K18104; EC 7.6.2.2]
  ponA (HBHAL_3247): penicillin-binding proteins 1A/1B [K05366; EC 2.4.99.28, 3.4.16.4]
  HBHAL_3804: penicillin binding protein [K03693]
  pbpF (HBHAL_2228): penicillin binding protein 1F [K12555; EC 2.4.99.28, 3.4.16.4]
  ybbC (HBHAL_2473): O-glycosyl hydrolase family protein (homolog to N-acetylglucosaminidase)
